Organism: Cryptococcus deneoformans JEC21. Proteins placed by automatic annotation (unreviewed entries).

Sub-pathway: L-glutamate from L-proline
Step 2 of 2: L-glutamate gamma-semialdehyde dehydrogenase (EC 1.2.1.88). Genes: CNH02450 (Q5KCW4)
  L-glutamate 5-semialdehyde + NAD(+) + H2O = L-glutamate + NADH + 2 H(+) [RHEA:30235]

Pathway: L-proline degradation into L-glutamate (amino-acid degradation) in Cryptococcus deneoformans JEC21.
